Pathway: Sulfoquinovose metabolism - Franconibacter pulveris
KEGG pathway fpul00566
Organism: Franconibacter pulveris (Prokaryotes > Bacteria > Enterobacteria > Franconibacter)
Genes are placed on KEGG's reference pathway by orthology. The organism may not use every step.

Sulfoquinovose degradation, sulfoglycolytic Embden-Meyerhof pathway, beta-sulfoquinovose => (S)-DHPS (module M01049, complete in this genome):
1) 6-Sulfo-beta-D-quinovose <=> 6-Deoxy-6-sulfo-D-fructose (R10765, EC 5.3.1.31). Catalysed by sulfoquinovose isomerase: yihS (ACBV55_22395).
2) 6-Deoxy-6-sulfo-D-fructose => 6-Deoxy-6-sulfo-D-fructose 1-phosphate. ATP + 6-Deoxy-6-sulfo-D-fructose <=> ADP + 6-Deoxy-6-sulfo-D-fructose 1-phosphate (R10970, EC 2.7.1.184). Catalysed by sulfofructose kinase: ACBV55_22380.
3) 6-Deoxy-6-sulfo-D-fructose 1-phosphate => (2S)-3-Sulfolactaldehyde. 6-Deoxy-6-sulfo-D-fructose 1-phosphate <=> Glycerone phosphate + (2S)-3-Sulfolactaldehyde (R10760, EC 4.1.2.57). Catalysed by sulfofructosephosphate aldolase: yihT (ACBV55_22390).
4) (2S)-3-Sulfolactaldehyde => (2S)-2,3-Dihydroxypropane-1-sulfonate. (2S)-2,3-Dihydroxypropane-1-sulfonate + NAD+ <=> (2S)-3-Sulfolactaldehyde + NADH + H+ (R10719, EC 1.1.1.373). Catalysed by 4-hydroxybutyrate dehydrogenase / sulfolactaldehyde 3-reductase: yihU (ACBV55_22385).

Further reactions:
- (2R)-3-Sulfolactate <=> 3-Sulfopyruvate. (2R)-3-Sulfolactate + NAD+ <=> 3-Sulfopyruvate + NADH + H+ (R07136, EC 1.1.1.37). Catalysed by malate dehydrogenase: mdh (ACBV55_20390).

Other genes on the map:
- ACBV55_22405: alpha-glucosidase [K15922; EC 3.2.1.199]
- ACBV55_22400: aldose-1-epimerase [K28636; EC 5.1.3.43]

Modules complete in this genome:
- Sulfoquinovose degradation, sulfoglycolytic Embden-Meyerhof pathway, beta-sulfoquinovose => (S)-DHPS (M01049)
